Vitamin B6 metabolism - Neobacillus mesonae
KEGG pathway nmk00750
Organism: Neobacillus mesonae (Prokaryotes > Bacteria > Bacilli > Neobacillus)
The steps and any description are KEGG's general ones. This genome's genes are matched to them by orthology.
Class: Metabolism > Metabolism of cofactors and vitamins

[Reactions]
2-Oxo-3-hydroxy-4-phosphobutanoate <=> O-Phospho-4-hydroxy-L-threonine. O-Phospho-4-hydroxy-L-threonine + 2-Oxoglutarate <=> 2-Oxo-3-hydroxy-4-phosphobutanoate + L-Glutamate (R05085, EC 2.6.1.52). Catalysed by phosphoserine aminotransferase: CHR53_22090.
D-Ribose 5-phosphate + D-Glyceraldehyde 3-phosphate + L-Glutamine => Pyridoxal phosphate. D-Ribose 5-phosphate + D-Glyceraldehyde 3-phosphate + L-Glutamine <=> Pyridoxal phosphate + L-Glutamate + 3 H2O + Orthophosphate (R10089, EC 4.3.3.6). Catalysed by pyridoxal 5'-phosphate synthase pdxS subunit: CHR53_00085; pyridoxal 5'-phosphate synthase pdxT subunit: CHR53_00090.
O-Phospho-4-hydroxy-L-threonine => 4-Hydroxy-L-threonine. O-Phospho-4-hydroxy-L-threonine + H2O <=> 4-Hydroxy-L-threonine + Orthophosphate (R05086, EC 4.2.3.1). Catalysed by threonine synthase: CHR53_13770, CHR53_22100.
Pyridoxal => Pyridoxal phosphate. ATP + Pyridoxal <=> ADP + Pyridoxal phosphate (R00174, EC 2.7.1.35). Catalysed by pyridoxine kinase: CHR53_02780, thiD (CHR53_27395).
Pyridoxine => Pyridoxine phosphate. ATP + Pyridoxine <=> ADP + Pyridoxine phosphate (R01909, EC 2.7.1.35). Catalysed by pyridoxine kinase: CHR53_02780, thiD.
Pyridoxamine => Pyridoxamine phosphate. ATP + Pyridoxamine <=> ADP + Pyridoxamine phosphate (R02493, EC 2.7.1.35). Catalysed by pyridoxine kinase: CHR53_02780, thiD.

[Modules complete in this genome]
Pyridoxal phosphate biosynthesis, R5P + glyceraldehyde-3P + glutamine => pyridoxal-P (M00916)
